A KEGG organism pathway
Organism: Anopheles darlingi (American malaria mosquito) (Eukaryotes > Animals > Insects > Diptera)
Genes are placed on KEGG's reference pathway by orthology. The organism may not use every step.
Only part of this genome's gene assignments is listed here.

Interactions and regulation (reference wiring, genes placed by orthology)
* raptor binds Tor.
* Tor binds Lst8.
* The complex of raptor + Tor + Lst8 inhibits the complex of Atg1 + 125957224 [ATG13] by phosphorylation.
* The complex of raptor + Tor + Lst8 activates Tap42.
* Tap42 activates mts.
* mts inhibits the complex of Atg1 + 125957224 [ATG13] by dephosphorylation.
* Atg1 activates 125957224 [ATG13].
* Pi3K59F activates 1-Phosphatidyl-D-myo-inositol by phosphorylation.
* Atg10 activates Atg12.
* Atg5 binds Atg12.
* Atg16 binds the complex of Atg12 + Atg5.
* The complex of Atg16 + Atg12 + Atg5 indirectly activates 125958622 [GABARAP].
* The complex of Atg16 + Atg12 + Atg5 activates Atg3.
* Atg3 activates 125958622 [GABARAP].
* Atg7 activates Atg12 and 125958622 [GABARAP].

Genes
* Pi3K59F (125948764): phosphatidylinositol 3-kinase [K00914; EC 2.7.1.137]
* mts (125952025): serine/threonine-protein phosphatase 2A catalytic subunit [K04382; EC 3.1.3.16]
* Tor (125951601): serine/threonine-protein kinase mTOR [K07203; EC 2.7.11.1]
* raptor (125951752): regulatory associated protein of mTOR [K07204]
* Lst8 (125949045): target of rapamycin complex subunit LST8 [K08266]
* Atg1 (125954122): serine/threonine-protein kinase ULK2 [K08269; EC 2.7.11.1]
* 125957224: autophagy-related protein 13 [K08331]
* Vps15 (125949252): phosphoinositide-3-kinase, regulatory subunit 4 [K08333; EC 2.7.11.1]
* Atg6 (125959686): beclin [K08334]
* Atg12 (125953845): ubiquitin-like protein ATG12 [K08336]
* Atg7 (125958856): ubiquitin-like modifier-activating enzyme ATG7 [K08337]
* Atg5 (125954332): autophagy-related protein 5 [K08339]
* 125958622: GABA(A) receptor-associated protein [K08341]
* Atg3 (125957486): ubiquitin-like-conjugating enzyme ATG3 [K08343]
* Tap42 (125947844): immunoglobulin-binding protein 1 [K17606]
* Atg10 (125953381): ubiquitin-like-conjugating enzyme ATG10 [K17888]
* Atg16 (125950282): autophagy-related protein 16-1 [K17890]
* 125949225: autophagy-related protein 2 [K17906]
* Atg9 (125948788): autophagy-related protein 9 [K17907]

This pathway is Autophagy - other - Anopheles darlingi (American malaria mosquito).
KEGG pathway adar04136
Class: Cellular Processes > Transport and catabolism
